Ubiquinone biosynthesis in Anhinga anhinga

Class: Cofactor biosynthesis. Proteins placed by automatic annotation (unreviewed entries).

Member: 4-hydroxybenzoate polyprenyltransferase (EC 2.5.1.39). Genes: Ubiad1 (ANHANH_R06390, A0A851PTY9)
  all-trans-decaprenyl diphosphate + 4-hydroxybenzoate = 4-hydroxy-3-(all-trans-decaprenyl)benzoate + diphosphate [RHEA:44564]
  menadiol + (2E,6E,10E)-geranylgeranyl diphosphate = menaquinol-4 + diphosphate [RHEA:74083]
Other members. Genes: Coq8a (ANHANH_R08480, A0A851PZP9), Coq9 (ANHANH_R07585, A0A851Q558)
